Protein biosynthesis > ribosome biogenesis > large ribosomal subunit (LSU) > LSU proteome > component RPL22
Tripterygium wilfordii, MapMan bin assignment (PLAZA 5.0)

Identifier: 17.1.2.1.22
Parent bin: Protein biosynthesis > ribosome biogenesis > large ribosomal subunit (LSU) > LSU proteome

Genes assigned to this bin (6):
- TWI23G0010
- TWI09G1578
- TWI12G0588
- TWI73G1303
- TWI36G1276
- TWI59G0025
